AGORA2 Desulfovibrio sp 3 1 syn3: Vitamin B6 metabolism
Organism: Desulfovibrio sp 3 1 syn3
4 reactions and 7 genes.

1. 4-Hydroxy-L-threonine synthase (4HTHRS), EC 4.2.3.1
   H2O + O-Phospho-4-hydroxy-L-threonine → 4-Hydroxy-L-threonine + phosphate  (cytosol)
   Genes: 457398.5.peg.790

2. Erythrose 4-phosphate dehydrogenase (E4PD), EC 1.2.1.72
   D-Erythrose 4-phosphate + H2O + NAD+ ⇌ 4-Phospho-D-erythronate + 2 H+ + NADH  (cytosol)
   Genes: 457398.5.365.peg or 457398.5.482.peg

3. Erythronate 4-phosphate (4per) dehydrogenase (PERD), EC 1.1.1.290
   4-Phospho-D-erythronate + NAD+ ⇌ H+ + NADH + 2-Oxo-3-hydroxy-4-phosphobutanoate  (cytosol)
   Genes: 457398.5.2868_4.peg or 457398.5.303_4.peg

4. Pyridoxine biosynthesis glutamine amidotransferase (PLPS), EC 2.4.2.-
   Glyceraldehyde 3-phosphate + L-glutamine + D-ribulose 5-phosphate(2-) → L-glutamate + 3 H2O + H+ + phosphate + Pyridoxal 5-phosphate  (cytosol)
   Genes: 457398.5.peg.2507 and 457398.5.peg.2508

Genes: 457398.5.peg.790, 457398.5.365.peg, 457398.5.482.peg, 457398.5.2868_4.peg, 457398.5.303_4.peg, 457398.5.peg.2507, 457398.5.peg.2508